5-methoxycarbonylmethyl-2-thiouridine-tRNA biosynthesis in Thecamonas trahens ATCC 50062

Class: tRNA modification. Proteins placed by automatic annotation (unreviewed entries).

Member: succinate dehydrogenase (EC 1.3.5.1). Genes: AMSG_03233 (A0A0L0D385)
  a quinone + succinate = fumarate + a quinol [RHEA:40523]
Member: tRNA carboxymethyluridine synthase (EC 2.3.1.311). Genes: AMSG_07350 (A0A0L0DGM0)
  uridine(34) in tRNA + acetyl-CoA + S-adenosyl-L-methionine + H2O = 5-(carboxymethyl)uridine(34) in tRNA + 5'-deoxyadenosine + L-methionine + CoA + 2 H(+) [RHEA:61020]
Other members. Genes: AMSG_04306 (A0A0L0D7P7), AMSG_12072 (A0A0L0DGW9), AMSG_08247 (A0A0L0DIC7), AMSG_11154 (A0A0L0DUM4), AMSG_01986 (A0A0L0DUU1), AMSG_11685 (A0A0L0DVA7)
